A KEGG organism pathway
Organism: Variovorax sp. PMC12 (Prokaryotes > Bacteria > Betaproteobacteria > Variovorax)
Derived from the reference map by orthology, which does not show that the pathway is active here.

[Reactions]
Daidzin => Daidzein. Daidzin + H2O <=> Daidzein + beta-D-Glucose (R13051, EC 3.2.1.21). Catalysed by beta-glucosidase: C4F17_07840.
Genistin => Genistein. Genistin + H2O <=> Genistein + beta-D-Glucose (R13052, EC 3.2.1.21). Catalysed by beta-glucosidase: C4F17_07840.
Isoquercitrin => Quercetin. Isoquercitrin + H2O <=> Quercetin + beta-D-Glucose (R13065, EC 3.2.1.21). Catalysed by beta-glucosidase: C4F17_07840.
Naringenin 7-O-beta-D-glucoside => Naringenin. Naringenin 7-O-beta-D-glucoside + H2O <=> Naringenin + beta-D-Glucose (R13081, EC 3.2.1.21). Catalysed by beta-glucosidase: C4F17_07840.

This pathway is Degradation of flavonoids - Variovorax sp. PMC12.
KEGG pathway vam00946
Class: Metabolism > Biosynthesis of other secondary metabolites
